Organism: Spirodela polyrhiza
Source: MapMan bin assignment (PLAZA 5.0)

Genes assigned to this bin (1):
- Spipo1G0093100

MapMan bin: Enzyme classification > EC_4 lyases > EC_4.4 carbon-sulfur lyase
Identifier: 50.4.4
Parent bin: Enzyme classification > EC_4 lyases
